Two-component system - Natranaerofaba carboxydovora
KEGG pathway ncd02020
Organism: Natranaerofaba carboxydovora (Prokaryotes > Bacteria > Clostridia > Natranaerofaba)
Derived from the reference map by orthology, which does not show that the pathway is active here.
Class: Environmental Information Processing > Signal transduction

Two-component signal transduction systems enable bacteria to sense, respond, and adapt to changes in their environment or in their intracellular state. Each two-component system consists of a sensor protein-histidine kinase (HK) and a response regulator (RR). In the prototypical two-component pathway, the sensor HK phosphorylates its own conserved His residue in response to a signal(s) in the environment. Subsequently, the phosphoryl group of HK is transferred onto a specific Asp residue on the RR. The activated RR can then effect changes in cellular physiology, often by regulating gene expression. Two-component pathways thus often enable cells to sense and respond to stimuli by inducing changes in transcription.

## Interactions and regulation (reference wiring, genes placed by orthology)
  Orthophosphate is linked to resE_3 (relation type not given).
  resE_3 activates arlR/srrA_1 by phosphorylation.
  degS_1/degS_2 activates degU_3/degU_4 by phosphorylation.
  Oxygen is linked to resE_1 (relation type not given).
  walK activates walR by phosphorylation.
  rpoN induces expression of pilE.
  The complex of cheA_1/cheA_2/cheA_3 + mcpC_1 group (mcpC_1, mcp4_1, tap, mcpC_2, mcpB_1, yoaH, mcpC_3, mcp4_3, mcpC_4, mcpA_2, mcpB_2, mcp4_4, trg) + cheW_1 group (cheW_1, cheW_2, cheW_3, cheW_4) activates spo0F/cheY_1/phoP_2 and cheB_1 group (cheB_1, cheB_2, cheB_3, cheR_2) by phosphorylation.
  cheB_1 group inhibits mcpC_1 group by demethylation.
  cheR2 group (cheR2, cheR_1, cheR_3, cheR_2) activates mcpC_1 group by methylation.
  L-Glutamine is linked to glnK_1/glnK_2 (relation type not given).
  glnK_1/glnK_2 activates spo0A_1 by phosphorylation.
  spo0A_1 induces expression of glsA.
  ACONDI_02604 [flgM] inhibits sigD.

## Genes
  resE_3 (ACONDI_01837): Sensor histidine kinase ResE [K07636; EC 2.7.13.3]
  arlR (ACONDI_00192): Response regulator ArlR [K07658]
  srrA_1 (ACONDI_00644): Transcriptional regulatory protein SrrA [K07658]
  pstS (ACONDI_01839): Phosphate-binding protein PstS [K02040]
  htrA (ACONDI_02077): Serine protease Do-like HtrA [K04771; EC 3.4.21.107]
  hag (ACONDI_02586): Flagellin [K02406]
  fliC (ACONDI_02597): B-type flagellin [K02406]
  sigD (ACONDI_00942): RNA polymerase sigma-D factor [K02405]
  pomA (ACONDI_00921): Chemotaxis protein PomA [K02556]
  ACONDI_00348: Tripartite tricarboxylate transporter TctA family protein [K07793]
  ACONDI_01877: Tripartite tricarboxylate transporter TctA family protein [K07793]
  ACONDI_02289: Tripartite tricarboxylate transporter TctA family protein [K07793]
  ACONDI_00349: Tripartite tricarboxylate transporter TctB family protein [K07794]
  ACONDI_01876: Tripartite tricarboxylate transporter TctB family protein [K07794]
  resE_1 (ACONDI_00645): Sensor histidine kinase ResE [K07651; EC 2.7.13.3]
  walK (ACONDI_02768): Sensor histidine kinase WalK [K07652; EC 2.7.13.3]
  walR (ACONDI_02769): Transcriptional regulatory protein WalR [K07668]
  dnaA (ACONDI_02802): Chromosomal replication initiator protein DnaA [K02313]
  vanW_2 (ACONDI_00982): Vancomycin B-type resistance protein VanW [K18346]
  spo0A_3 (ACONDI_01510): Stage 0 sporulation protein [K07699]
  ACONDI_02188: NAD-dependent malic enzyme [K00027; EC 1.1.1.38]
  csrA_1 (ACONDI_02585): Carbon storage regulator [K03563]
  csrA_2 (ACONDI_02598): Carbon storage regulator [K03563]
  degS_1 (ACONDI_02652): Signal transduction histidine-protein kinase/phosphatase DegS [K07777; EC 2.7.13.3]
  degS_2 (ACONDI_02655): Signal transduction histidine-protein kinase/phosphatase DegS [K07777; EC 2.7.13.3]
  degU_3 (ACONDI_02651): Transcriptional regulatory protein DegU [K07692]
  degU_4 (ACONDI_02654): Transcriptional regulatory protein DegU [K07692]
  ACONDI_02649: hypothetical protein [K02651]
  ACONDI_02650: Flp/Fap pilin component [K02651]
  ACONDI_02645: Flp pilus assembly protein RcpC/CpaB [K02279]
  degU_2 (ACONDI_02644): Transcriptional regulatory protein DegU [K02282]
  ACONDI_02643: Putative conjugal transfer protein [K02283; EC 7.4.2.8]
  ACONDI_02642: Type II secretion system (T2SS), protein F [K12510]
  ACONDI_02641: Type II secretion system (T2SS), protein F [K12511]
  glnB (ACONDI_01383): Nitrogen regulatory protein P-II [K04751]
  glnA_1 (ACONDI_01391): Glutamine synthetase [K01915; EC 6.3.1.2]
  glnA_2 (ACONDI_02519): Glutamine synthetase [K01915; EC 6.3.1.2]
  atoE_1 (ACONDI_01196): Putative short-chain fatty acid transporter [K02106]
  atoE_2 (ACONDI_01817): Putative short-chain fatty acid transporter [K02106]
  thlA_1 (ACONDI_00981): Acetyl-CoA acetyltransferase [K00626; EC 2.3.1.9]
  pcaF (ACONDI_01118): Beta-ketoadipyl-CoA thiolase [K00626; EC 2.3.1.9]
  ACONDI_01164: hypothetical protein [K00626; EC 2.3.1.9]
  ACONDI_01165: hypothetical protein [K00626; EC 2.3.1.9]
  mmgA (ACONDI_02213): Acetyl-CoA acetyltransferase [K00626; EC 2.3.1.9]
  thlA_3 (ACONDI_02726): Acetyl-CoA acetyltransferase [K00626; EC 2.3.1.9]
  rpoN (ACONDI_01851): RNA polymerase sigma-54 factor [K03092]
  pilE (ACONDI_01057): Fimbrial protein [K02650]
  cheR2 (ACONDI_00595): Chemotaxis protein methyltransferase Cher2 [K00575; EC 2.1.1.80]
  cheR_1 (ACONDI_01145): Chemotaxis protein methyltransferase [K00575; EC 2.1.1.80]
  cheR_3 (ACONDI_02670): Chemotaxis protein methyltransferase [K00575; EC 2.1.1.80]
  cheR_2 (ACONDI_01354): Chemotaxis protein methyltransferase [K13924; EC 2.1.1.80, 3.1.1.61]
  mcpC_1 (ACONDI_00018): Methyl-accepting chemotaxis protein McpC [K03406]
  mcp4_1 (ACONDI_00141): Methyl-accepting chemotaxis protein 4 [K03406]
  tap (ACONDI_00594): Methyl-accepting chemotaxis protein IV [K03406]
  mcpC_2 (ACONDI_01073): Methyl-accepting chemotaxis protein McpC [K03406]
  mcpB_1 (ACONDI_01359): Methyl-accepting chemotaxis protein McpB [K03406]
  yoaH (ACONDI_01789): Putative methyl-accepting chemotaxis protein YoaH [K03406]
  mcpC_3 (ACONDI_01803): Methyl-accepting chemotaxis protein McpC [K03406]
  mcp4_3 (ACONDI_01928): Methyl-accepting chemotaxis protein 4 [K03406]
  mcpC_4 (ACONDI_02036): Methyl-accepting chemotaxis protein McpC [K03406]
  mcpA_2 (ACONDI_02201): Methyl-accepting chemotaxis protein McpA [K03406]
  mcpB_2 (ACONDI_02372): Methyl-accepting chemotaxis protein McpB [K03406]
  mcp4_4 (ACONDI_02607): Methyl-accepting chemotaxis protein 4 [K03406]
  trg (ACONDI_02667): Methyl-accepting chemotaxis protein III [K03406]
  cheW_1 (ACONDI_00593): Chemotaxis protein CheW [K03408]
  cheW_2 (ACONDI_00939): Chemotaxis protein CheW [K03408]
  cheW_3 (ACONDI_01805): Chemotaxis protein CheW [K03408]
  cheW_4 (ACONDI_02666): Chemotaxis protein CheW [K03408]
  cheA_1 (ACONDI_00592): Chemotaxis protein CheA [K03407; EC 2.7.13.3]
  cheA_2 (ACONDI_00938): Chemotaxis protein CheA [K03407; EC 2.7.13.3]
  cheA_3 (ACONDI_02671): Chemotaxis protein CheA [K03407; EC 2.7.13.3]
  spo0F (ACONDI_00598): Sporulation initiation phosphotransferase F [K03413]
  cheY_1 (ACONDI_00926): Chemotaxis protein CheY [K03413]
  phoP_2 (ACONDI_02672): Alkaline phosphatase synthesis transcriptional regulatory protein PhoP [K03413]
  cheB_1 (ACONDI_00596): Chemotaxis response regulator protein-glutamate methylesterase [K03412; EC 3.1.1.61, 3.5.1.44]
  cheB_2 (ACONDI_00937): Chemotaxis response regulator protein-glutamate methylesterase [K03412; EC 3.1.1.61, 3.5.1.44]
  cheB_3 (ACONDI_02668): Chemotaxis response regulator protein-glutamate methylesterase [K03412; EC 3.1.1.61, 3.5.1.44]
  ACONDI_00150: Lactate-binding periplasmic protein [K11688]
  ACONDI_01935: Solute-binding protein [K11688]
  ACONDI_00151: Tripartite ATP-independent periplasmic transporter, DctQ component [K11689]
  ACONDI_01936: Tripartite ATP-independent periplasmic transporter, DctQ component [K11689]
  dctM_1 (ACONDI_00152): C4-dicarboxylate TRAP transporter large permease protein DctM [K11690]
  dctM_5 (ACONDI_01937): C4-dicarboxylate TRAP transporter large permease protein DctM [K11690]
  glxR (ACONDI_00168): CRP-like cAMP-activated global transcriptional regulator [K10914]
  ntcA_2 (ACONDI_02366): Global nitrogen regulator [K10914]
  glnK_1 (ACONDI_00242): Sensor histidine kinase GlnK [K07717; EC 2.7.13.3]
  glnK_2 (ACONDI_00316): Sensor histidine kinase GlnK [K07717; EC 2.7.13.3]
  spo0A_1 (ACONDI_00241): Stage 0 sporulation protein [K07719]
  glsA (ACONDI_01652): Glutaminase [K01425; EC 3.5.1.2]
  mnaA (ACONDI_02727): UDP-N-acetylglucosamine 2-epimerase [K01791; EC 5.1.3.14]
  ACONDI_02604: Anti-sigma-28 factor, FlgM [K02398]
